A KEGG organism pathway
Organism: Colobus angolensis palliatus (Angola colobus) (Eukaryotes > Animals > Mammals > Primates)
Projected from a reference pathway through KEGG orthologs, so not all of it need apply to this organism.

Interactions and regulation (reference wiring, genes placed by orthology)
RET group (RET, CCDC6, NCOA4, 105506996 [NCOA4]) acts indirectly on HRAS group (HRAS, KRAS, NRAS, 105504520 [NRAS]).
HRAS group activates BRAF.
BRAF activates MAP2K1/MAP2K2 by phosphorylation.
MAP2K1/MAP2K2 activates MAPK3/MAPK1 by phosphorylation.
NTRK1 group (NTRK1, TPM3, TPR, TFG, 105509672 [TPM3], 105514649 [TPM3], 105523059 [TPM3]) acts indirectly on HRAS group.
PPARG/PAX8 binds RXRA/RXRB/RXRG.
TP53 has lost its interaction with CDKN1A, GADD45A/GADD45G/GADD45B, BAX, BAK1, DDB2 and POLK.
CTNNB1 dissociates from CDH1.
CTNNB1 activates TCF7 group (TCF7, TCF7L1, TCF7L2, LEF1).
TCF7 group induces expression of MYC and CCND1.

Genes
CTNNB1 (105518088): catenin beta-1 isoform X1 [K02105]
BAX (105514789): apoptosis regulator BAX isoform X1 [K02159]
TCF7 (105518212): LOW QUALITY PROTEIN: transcription factor 7 [K02620]
HRAS (105503192): GTPase HRas isoform X1 [K02833]
NTRK1 (105502088): high affinity nerve growth factor receptor isoform X1 [K03176; EC 2.7.10.1]
POLK (105524119): DNA polymerase kappa [K03511; EC 2.7.7.7]
BRAF (105511179): serine/threonine-protein kinase B-raf [K04365; EC 2.7.11.1]
MAP2K1 (105510526): dual specificity mitogen-activated protein kinase kinase 1 [K04368; EC 2.7.12.2]
MAP2K2 (105512832): dual specificity mitogen-activated protein kinase kinase 2 [K04369; EC 2.7.12.2]
MAPK3 (105505634): mitogen-activated protein kinase 3 isoform X1 [K04371; EC 2.7.11.24]
MAPK1 (105515489): mitogen-activated protein kinase 1 [K04371; EC 2.7.11.24]
MYC (105509076): myc proto-oncogene protein [K04377]
GADD45A (105508083): growth arrest and DNA damage-inducible protein GADD45 alpha isoform X1 [K04402]
GADD45G (105516011): growth arrest and DNA damage-inducible protein GADD45 gamma [K04402]
GADD45B (105527649): growth arrest and DNA damage-inducible protein GADD45 beta isoform X1 [K04402]
TP53 (105523626): cellular tumor antigen p53 isoform X1 [K04451]
TCF7L1 (105527514): transcription factor 7-like 1 isoform X1 [K04490]
TCF7L2 (105501828): transcription factor 7-like 2 [K04491]
LEF1 (105514397): lymphoid enhancer-binding factor 1 isoform X1 [K04492]
CCND1 (105512055): G1/S-specific cyclin-D1 isoform X1 [K04503]
RET (105520189): proto-oncogene tyrosine-protein kinase receptor Ret [K05126; EC 2.7.10.1]
CDH1 (105504620): cadherin-1 [K05689]
CDKN1A (105514162): cyclin-dependent kinase inhibitor 1 isoform X1 [K06625]
KRAS (105515217): GTPase KRas isoform X1 [K07827]
105504520: GTPase NRas [K07828]
NRAS (105505387): GTPase NRas [K07828]
RXRA (105503967): retinoic acid receptor RXR-alpha isoform X1 [K08524]
RXRB (105514236): retinoic acid receptor RXR-beta isoform X1 [K08525]
RXRG (105505513): retinoic acid receptor RXR-gamma isoform X1 [K08526]
PPARG (105519098): peroxisome proliferator-activated receptor gamma [K08530]
CCDC6 (105519908): coiled-coil domain-containing protein 6 [K09288]
105506996: nuclear receptor coactivator 4 [K09289]
NCOA4 (105517723): nuclear receptor coactivator 4 [K09289]
TPM3 (105501997): tropomyosin alpha-3 chain isoform X1 [K09290]
105509672: tropomyosin alpha-3 chain-like isoform X1 [K09290]
105514649: tropomyosin alpha-3 chain-like isoform X1 [K09290]
105523059: tropomyosin alpha-3 chain-like isoform X1 [K09290]
TPR (105506144): nucleoprotein TPR [K09291]
TFG (105504672): protein TFG [K09292]
PAX8 (105524290): paired box protein 8 [K09293]
DDB2 (105527128): DNA damage-binding protein 2 isoform X1 [K10140]
BAK1 (105514219): bcl-2 homologous antagonist/killer isoform X1 [K14021]

The pathway described above: Thyroid cancer - Colobus angolensis palliatus (Angola colobus)
KEGG pathway cang05216
Class: Human Diseases > Cancer: specific types

Thyroid cancer is the most common endocrine malignancy and accounts for the majority of endocrine cancer- related deaths each year. More than 95% of thyroid carcinomas are derived from follicular cells. Their behavior varies from the indolent growing, well-differentiated papillary and follicular carcinomas (PTC and FTC, respectively) to the extremely aggressive undifferentiated carcinoma (UC). Somatic rearrangements of RET and TRK are almost exclusively found in PTC and may be found in early stages. The most distinctive molecular features of FTC are the prominence of aneuploidy and the high prevalence of RAS mutations and PAX8-PPAR{gamma} rearrangements. p53 seems to play a crucial role in the dedifferentiation process of thyroid carcinoma.
